Organism: Zea mays M37W
Source: MaizeGDB_E2P2_M37W E2P2 pathway table (computationally predicted pathway/genome database)

Steps:
1. (S)-malate + NAD+ => pyruvate + CO2 + NADH (EC 1.1.1.38)
   enzyme: malate dehydrogenase (oxaloacetate-decarboxylating), encoded by Zm00032ab336890
   follows step 10
2. pyruvate + coenzyme A + NAD+ => acetyl-CoA + CO2 + NADH (EC 1.2.1)
   no enzyme is linked to this step in the database
3. acetyl-CoA + H2O + oxaloacetate => citrate + coenzyme A + H+ (EC 2.3.3.3, 2.3.3.16, 2.3.3.1)
   enzyme: citrate (Re)-synthase, encoded by Zm00032ab088100, Zm00032ab213480, Zm00032ab213490, Zm00032ab244540, Zm00032ab247470
   follows step 11
4. citrate <=> cis-aconitate + H2O (EC 4.2.1.3)
   no enzyme is linked to this step in the database
5. cis-aconitate + H2O <=> D-threo-isocitrate (EC 4.2.1.3)
   no enzyme is linked to this step in the database
6. NAD+ + D-threo-isocitrate => 2-oxoglutarate + NADH + CO2 (EC 1.1.1.286, 1.1.1.41)
   enzyme: isocitrate--homoisocitrate dehydrogenase, encoded by Zm00032ab009720, Zm00032ab050590, Zm00032ab091900, Zm00032ab132510, Zm00032ab189950, Zm00032ab203900, Zm00032ab203920, Zm00032ab203960, Zm00032ab203990, Zm00032ab254270, Zm00032ab347910, Zm00032ab444470
7. 2-oxoglutarate + coenzyme A + NAD+ => succinyl-CoA + CO2 + NADH (EC 1.2.1.105)
   no enzyme is linked to this step in the database
8. succinyl-CoA + ADP + phosphate <=> succinate + coenzyme A + ATP (EC 6.2.1.5)
   enzyme: succinate--CoA ligase (ADP-forming), encoded by Zm00032ab110950, Zm00032ab191220, Zm00032ab255750, Zm00032ab340380
9. a ubiquinone + succinate [in] => a ubiquinol + fumarate [in] (EC 1.3.5.1; location: inner membrane (sensu Gram-negative Bacteria))
   enzyme: succinate dehydrogenase, encoded by Zm00032ab046700, Zm00032ab101890, Zm00032ab120990, Zm00032ab129440, Zm00032ab178790, Zm00032ab180690, Zm00032ab213030, Zm00032ab228580, Zm00032ab270710, Zm00032ab280510, Zm00032ab312190, Zm00032ab316870, Zm00032ab352790, Zm00032ab374210, Zm00032ab391030, Zm00032ab436660, Zm00032ab436680, Zm00032ab452590
10. fumarate + H2O <=> (S)-malate (EC 4.2.1.2)
   enzyme: fumarate hydratase, encoded by Zm00032ab016680, Zm00032ab097470, Zm00032ab170850, Zm00032ab256040, Zm00032ab292520, Zm00032ab301340, Zm00032ab322810, Zm00032ab330490
11. (S)-malate + NAD+ <=> oxaloacetate + NADH + H+ (EC 1.1.1.37)
   enzyme: (S)-malate dehydrogenase (NAD(+), oxaloacetate-forming), encoded by Zm00032ab042980, Zm00032ab047720, Zm00032ab061400, Zm00032ab077240, Zm00032ab138330, Zm00032ab162840, Zm00032ab185220, Zm00032ab229190, Zm00032ab256050, Zm00032ab301330, Zm00032ab309370, Zm00032ab343300, Zm00032ab359800, Zm00032ab440700

Genes (62): Zm00032ab336890, Zm00032ab088100, Zm00032ab213480, Zm00032ab213490, Zm00032ab244540, Zm00032ab247470, Zm00032ab009720, Zm00032ab050590, Zm00032ab091900, Zm00032ab132510, Zm00032ab189950, Zm00032ab203900, Zm00032ab203920, Zm00032ab203960, Zm00032ab203990, Zm00032ab254270, Zm00032ab347910, Zm00032ab444470, Zm00032ab110950, Zm00032ab191220, Zm00032ab255750, Zm00032ab340380, Zm00032ab046700, Zm00032ab101890, Zm00032ab120990, Zm00032ab129440, Zm00032ab178790, Zm00032ab180690, Zm00032ab213030, Zm00032ab228580, Zm00032ab270710, Zm00032ab280510, Zm00032ab312190, Zm00032ab316870, Zm00032ab352790, Zm00032ab374210, Zm00032ab391030, Zm00032ab436660, Zm00032ab436680, Zm00032ab452590, Zm00032ab016680, Zm00032ab097470, Zm00032ab170850, Zm00032ab256040, Zm00032ab292520, Zm00032ab301340, Zm00032ab322810, Zm00032ab330490, Zm00032ab042980, Zm00032ab047720, Zm00032ab061400, Zm00032ab077240, Zm00032ab138330, Zm00032ab162840, Zm00032ab185220, Zm00032ab229190, Zm00032ab256050, Zm00032ab301330, Zm00032ab309370, Zm00032ab343300, Zm00032ab359800, Zm00032ab440700

This is the pathway TCA cycle variation V (plant)

Identifier: PWYQT-4481
Synonyms: TCA; TCA cycle -- aerobic respiration; tricarboxylic acid cycle; citric acid cycle
Pathway class: TCA cycle
Linked pathways: pyruvate -> glycolysis IV (plant cytosol)
Evidence in the reference record: experimental
References: PMID 18223148, 20133948, 20528775, 16659908, 4337262, 7294802, 4318476

Summary (from the reference record of this pathway):
General Background The TCA pathway is a catabolic pathway of aerobic respiration. It generates energy and reducing power. Respiration is an ATP-generating process in which compounds act as electron donors through a chain of electron transfer to electron acceptors. Aerobic respiration uses oxygen as the final acceptor. Anaerobic respiration uses several organic compounds as acceptors such as fumarate, nitrate and hydrogen. During the chain of electron transfer, protons (H+) are transported outside the cytoplasmic membrane, generating a proton motive force (PMF). Upon passage of protons back into the cytoplasm, the PMF energy is captured as ATP, catalyzed by a multisubunit ATPase [PMID 15134745]. About This Pathway One of the main differences between the eukaryotic TCA cycles (including the one described in this pathway) and the prokaryotic TCA cycle is that the later contains an alternative route between malate and oxaloacetate, catalyzed by the enzyme malate:quinone oxidoreductase (EC 1.1.99.16). That enzyme is found in some bacteria, but is absence from most eukaryotes, in which the reaction is catalyzed only by the mitochondrial malate dehydrogenase (EC 1.1.1.37). Another difference concerns the enzyme isocitrate dehydrogenase. Prokaryotes possess only an isocitrate dehydrogenase (NADP-dependent) form, which supports both respiration via the TCA cycle and glutamate biosynthesis for anabolic reactions. Eukaryotes, on the other hand, have two types of the enzyme - NADP-dependent forms (EC 1.1.1.42) and NAD-dependent forms (EC 1.1.1.41). It has been shown that the NADP-dependent enzymes are involved primarily in glutamate biosynthesis, while the NAD-dependent enzymes are involved in respiration [PMID 2198251]. This pathway has an additional reaction which distinguishes it from the standard eukaryotic TCA cycle. In the other eukaryotic pathway, and also shown here, malate can cycle through the pathway first by being transformed into oxaloacetate and then citrate through the activities of malate dehydrogenase and citrate synthase. The acetyl-CoA that is used by citrate synthase is typically assumed to be derived from pyruvate that comes from glycolysis. However, in this pathway variant, the NAD-dependent malic enzymes provide an alternative source of pyruvate via oxidative decarboxylation of malate [PMID 18223148, 20528775, 7294802]. The malate is shown here as being derived from the TCA cycle, however, it can also enter the pathway from vacuolar malate reserves [PMID 18223148, 20528775]. Experiments in corn suggest that this alternative source of TCA intermediates may be especially important under conditions of high energy demand when pyruvate transport is limiting. Under these circumstances, malate can be rapidly transported into the mitochondria and can replenish pyruvate supplies [PMID 16659908]. In animal mitochondria, exogenous malate is not readily oxidized [PMID 7294802].
